# Sulfur relay system - Crateriforma spongiae
KEGG pathway cspn04122
Organism: Crateriforma spongiae (Prokaryotes > Bacteria > Planctomycetota > Crateriforma)
The steps and any description are KEGG's general ones. This genome's genes are matched to them by orthology.
Only part of this genome's gene assignments is listed here.
Class: Genetic Information Processing > Folding, sorting and degradation

## Genes
  thiS (ACLV6H_03520): sulfur carrier protein [K03154]
  moaC (ACLV6H_19280): cyclic pyranopterin monophosphate synthase [K03637; EC 4.6.1.17]
  moaA (ACLV6H_00405): GTP 3',8-cyclase [K03639; EC 4.1.99.22]
  moaA (ACLV6H_14650): GTP 3',8-cyclase [K03639; EC 4.1.99.22]
  moeB (ACLV6H_11695): sulfur-carrier protein adenylyltransferase/sulfurtransferase [K21147; EC 2.7.7.80, 2.7.7.-, 2.8.1.11, 2.8.1.-]
